Nucleotide-sugar metabolism in Schleiferilactobacillus perolens DSM 12744

Class: Carbohydrate metabolism. Proteins placed by automatic annotation (unreviewed entries).

Member: UTP--glucose-1-phosphate uridylyltransferase (EC 2.7.7.9). Genes: FD09_GL002290 (A0A0R1MZM7), FD09_GL002183 (A0A0R1N7A2)
  alpha-D-glucose 1-phosphate + UTP + H(+) = UDP-alpha-D-glucose + diphosphate [RHEA:19889]
